Gut microbiome atlas model msp_0704, a genome-scale metabolic model of unclassified Clostridiales 5 (metagenomic species pangenome msp_0704): subsystems with one or two reactions
The model file names no subsystems; reactions are grouped by the subsystem or pathway that their identifiers have in BiGG, VMH, KEGG or MetaCyc, so a group may be only a fragment of its pathway.

1. Pyrophosphate phosphohydrolase, EC 3.6.1.1
   H2O + PPi => 2 Phosphate + 2 H+  (cytosol)
Subsystem: (aminomethyl)phosphonate degradation

1. Superoxide:superoxide oxidoreductase, EC 1.15.1.1
   2 O2- => O2 + H2O2  (cytosol)
Subsystem: superoxide radicals degradation

1. D-Glucose-1-phosphate phosphohydrolase, EC 3.1.3.10
   H2O + Glucose-1-phosphate => Phosphate + D-Glucose + H+  (cytosol)
Subsystem: glucose and glucose-1-phosphate degradation

1. L-Alanine racemase, EC 5.1.1.1
   L-Alanine <=> D-Alanine  (cytosol)
2. D-AlanineD-Alanine ligase (ADP-forming), EC 6.3.2.4
   ATP + 2 D-Alanine => ADP + Phosphate + H+ + Ala-Ala  (cytosol)
Subsystem: D-Alanine metabolism

1. (S)-3-Hydroxy-3-methylglutaryl-CoA acetoacetate-lyase, EC 4.1.3.4
   HMG-CoA <=> Acetyl-CoA + Acetoacetate  (cytosol)
2. Succinyl-CoA:3-oxo-acid CoA-transferase, EC 2.8.3.5
   Succinyl-CoA + Acetoacetate <=> Succinate + Acetoacetyl-CoA  (cytosol)
Subsystem: Synthesis and degradation of ketone bodies

1. L-Lysine carboxy-lyase, EC 4.1.1.18
   L-Lysine + H+ => CO2 + Cadaverine  (cytosol)
2. 5,10-Methylenetetrahydrofolate:glycine hydroxymethyltransferase, EC 2.1.2.1, 4.1.2.-
   Glycine + 4-Trimethylammoniobutanal <=> 3-Hydroxy-N6,N6,N6-trimethyl-L-lysine  (cytosol)
Subsystem: Lysine degradation

1. Phosphoenolpyruvate:glycerone phosphotransferase, EC 2.7.1.121
   Phosphoenolpyruvate + Glycerone => Pyruvate + Glycerone-phosphate  (cytosol)
Subsystem: glycerol degradation V

1. Choline sulfate sulfohydrolase, EC 3.1.6.6
   H2O + Choline sulfate => Sulfate + H+ + Choline  (cytosol)
Subsystem: choline-O-sulfate degradation

1. D-Fructose 6-phosphate:D-glyceraldehyde-3-phosphate glycolaldehyde, EC 2.2.1.1
   D-fructose-6-phosphate + Glyceraldehyde3-phosphate <=> D-Xylulose5-phosphate + D-Erythrose4-phosphate  (cytosol)
2. Sedoheptulose 1,7-bisphosphate D-glyceraldehyde-3-phosphate-lyase, EC 4.1.2.13
   Sedoheptulose 1,7-bisphosphate <=> Glycerone-phosphate + D-Erythrose4-phosphate  (cytosol)
Subsystem: Carbon fixation in photosynthetic organisms

1. Biotin:CoA ligase (AMP-forming), EC 6.2.1.11, 6.3.4.9, 6.3.4.10, 6.3.4.11, 6.3.4.15
   PPi + Biotinyl-5-AMP => ATP + H+ + BIOT  (cytosol)
2. Biotinyl-5'-AMP:apo-[carboxylase] ligase (AMP-forming), EC 6.3.4.9, 6.3.4.10, 6.3.4.11, 6.3.4.15
   Biotinyl-5-AMP + Apo-[carboxylase] => AMP + Holo-[carboxylase]  (cytosol)
Subsystem: Biotin metabolism

1. Acetyl-CoA:acetyl-CoA C-acetyltransferase, EC 2.3.1.9, 2.3.1.16
   CoA + 3-Oxohexanoyl-CoA => Acetyl-CoA + Butyryl-CoA  (cytosol)
2. (3R)-3-Hydroxyacyl-CoA:NADP+ oxidoreductase, EC 1.1.1.36
   NADPH + H+ + 3-Oxoacyl-CoA => NADP + (R)-3-Hydroxyacyl-CoA  (cytosol)
Subsystem: Fatty acid elongation

1. 4-hydroxybenzaldehyde:NAD+ oxidoreductase, EC 1.2.1.28, 1.2.1.64, 1.2.1.67
   H2O + NAD + p-Hydroxybenzaldehyde => NADH + 2 H+ + 4-Hydroxybenzoate  (cytosol)
Subsystem: Toluene degradation

1. 2,3-dihydro-2,3-dihydroxybenzoate:NAD+ oxidoreductase, EC 1.3.1.28
   NAD + 2,3-Dihydroxy-2,3-dihydrobenzoate => NADH + H+ + 2,3-Dihydroxybenzoate  (cytosol)
Subsystem: Biosynthesis of siderophore group nonribosomal peptides

1. D-Arabinose ketol-isomerase, EC 5.3.1.3
   D-Arabinose <=> D-Ribulose  (cytosol)
Subsystem: D-arabinose degradation II

1. 4-hydroxy-2-oxo-heptandioate succinate semialdehyde-lyase, EC 4.1.2.-
   4-Hydroxy-2-ketopimelate <=> Pyruvate + 4-Oxobutanoate  (cytosol)
Subsystem: 4-hydroxyphenylacetate degradation

1. D-Gluconate:NAD+ 5-oxidoreductase, EC 1.1.1.69
   NADH + H+ + 5-Dehydrogluconate => NAD + GLCN  (cytosol)
2. D-Gluconate:NADP+ 5-oxidoreductase, EC 1.1.1.69
   NADPH + H+ + 5-Dehydrogluconate => NADP + GLCN  (cytosol)
Subsystem: L-idonate degradation

1. ATP:Sedoheptulose 7-phosphate 1-phosphotransferase, EC 2.7.1.11
   ATP + Sedoheptulose7-phosphate => ADP + Sedoheptulose 1,7-bisphosphate  (cytosol)
Subsystem: sedoheptulose bisphosphate bypass

1. cyclohexanol:NAD+ oxidoreductase, EC 1.1.1.90, 1.1.1.245
   NADH + H+ + Cyclohexanone => NAD + Hexalin  (cytosol)
Subsystem: Caprolactam degradation

1. L-Aspartate-4-semialdehyde hydro-lyase (adding pyruvate and, EC 4.2.1.52
   Pyruvate + L-Aspartate4-semialdehyde => 2 H2O + H+ + Dihydrodipicolinate  (cytosol)
Subsystem: L-lysine biosynthesis I

1. Succinyl-CoA:citramalate CoA-transferase, EC 2.8.3.7
   Succinyl-CoA + Itaconate <=> Succinate + Itaconyl-CoA  (cytosol)
Subsystem: C5-Branched dibasic acid metabolism

1. dTDP-4-amino-4,6-dideoxy-D-glucose:2-oxoglutarate aminotransferase, EC 2.6.1.33
   2-Oxoglutarate + dTDP-4-amino-4,6-dideoxy-D-glucose => L-Glutamate + dTDP-4-oxo-6-deoxy-D-glucose  (cytosol)
Subsystem: Polyketide sugar unit biosynthesis

1. 3alpha,7alpha,12alpha-Trihydroxy-5beta-cholanate:NAD+, EC 1.1.1.159
   NADH + H+ + 3alpha,12alpha-Dihydroxy-7-oxo-5beta-cholanate => NAD + Cholate  (cytosol)
Subsystem: glycocholate metabolism (bacteria)

1. O3-Acetyl-L-serine acetate-lyase (adding hydrogen sulfide), EC 2.5.1.47
   O-Acetyl-L-serine + Selenide <=> Acetate + H+ + Selenocysteine  (cytosol)
Subsystem: superpathway of seleno-compound metabolism

1. (5-Glutamyl)-peptide:amino-acid 5-glutamyltransferase, EC 2.3.2.2
   H2O + Leukotriene C4 <=> L-Glutamate + LTD4  (cytosol)
Subsystem: arachidonate metabolites biosynthesis

1. D-threo-2,4-diaminopentanoate:NADP+ oxidoreductase(phosphorylating), EC 1.2.1.12, 1.4.1.12
   H2O + NADP + 2,4-Diaminopentanoate <=> NADPH + NH3 + H+ + 2-Amino-4-oxopentanoate  (cytosol)
Subsystem: D-Arginine and D-ornithine metabolism

1. dTDP-4-amino-4,6-dideoxy-D-galactose:2-oxoglutarate aminotransferase, EC 2.6.1.59, 2.6.1.33
   2-Oxoglutarate + dTDP-4-amino-4,6-dideoxy-D-galactose => L-Glutamate + dTDP-4-oxo-6-deoxy-D-glucose  (cytosol)
2. UDP-N-acetylglucosamine:undecaprenylphosphate N-acetylglucosamine -1-phosphate transferase, EC 2.7.8.33
   UDP-N-acetylglucosamine + Undecaprenylphosphate <=> UMP + Undecaprenyl diphospho N-acetyl-glucosamine  (cytosol)
Subsystem: enterobacterial common antigen biosynthesis

1. 3-Ketolactose galactohydrolase, EC 3.2.1.23
   H2O + 3-Ketolactose => beta-D-Glucose + 3-Keto-beta-D-galactose  (cytosol)
Subsystem: lactose degradation II

1. cis-4,5-dihydroxycyclohexa-1(6),2-diene-1,2-dicarboxylate:NAD+, EC 1.3.1.64
   NAD + Phthalate-4,5-cis-dihydrodiol => NADH + H+ + 4,5-Dihydroxyphthalate  (cytosol)
Subsystem: Polycyclic aromatic hydrocarbon degradation

1. Chloroacetic acid halidohydrolase, EC 3.8.1.2, 3.8.1.3
   H2O + Chloroacetic acid <=> H+ + Cl- + Glycolate  (cytosol)
Subsystem: Chlorocyclohexane and chlorobenzene degradation

1. UDP-N-acetyl-D-mannosamine:N-acetyl-beta-D-, EC 2.4.1.187
   UDP-N-acetyl-D-mannosamine + Undecaprenyl diphospho N-acetyl-glucosamine <=> UDP + N-Acetyl-beta-D-mannosaminyl-1,4-N-acetyl-D- glucosaminyldiphosphoundecaprenol  (cytosol)
Subsystem: poly(ribitol phosphate) wall teichoic acid biosynthesis I (B. subtilis)

1. FMNH2:NAD+ oxidoreductase, EC 1.5.1.29
   NADH + FMN + H+ => NAD + FMNH2  (cytosol)
2. FMNH2:NADP+ oxidoreductase, EC 1.5.1.29
   NADPH + FMN + H+ => NADP + FMNH2  (cytosol)
Subsystem: Butirosin and neomycin biosynthesis

1. sedoheptulose-7-phosphate:D-glyceraldehyde-3-phosphate, EC 2.2.1.1
   ribose-5-phosphate + Aminofructose 6-phosphate => Sedoheptulose7-phosphate + Iminoerythrose 4-phosphate  (cytosol)
Subsystem: Biosynthesis of ansamycins

1. alcohol:NAD+ oxidoreductase, EC 1.1.1.1
   NADH + H+ + 1-Naphthaldehyde => NAD + 1-Naphthalenemethanol  (cytosol)
2. alcohol:NAD+ oxidoreductase, EC 1.1.1.1
   NADH + H+ + 2-Naphthaldehyde => NAD + (2-Naphthyl)methanol  (cytosol)
Subsystem: Naphthalene degradation

1. formyl-CoA:oxalate CoA-transferase, EC 2.8.3.16
   Oxalate + Formyl-CoA <=> Formate + Oxalyl-CoA  (cytosol)
Subsystem: oxalate degradation II

1. fatty-acid--CoA ligase (tetradecanoate), EC 6.2.1.3
   ATP + CoA + H+ + Myristic acid => PPi + AMP + Myristoyl-CoA  (cytosol)
Subsystem: long-chain fatty acid activation

1. GDPmannose:dolichyl-phosphate O-beta-D-mannosyltransferase, EC 2.4.1.83
   GDP-mannose + Dolichyl phosphate <=> GDP + Dolichyl phosphate D-mannose  (cytosol)
Subsystem: N-Glycan biosynthesis

1. rxn06663, EC 1.1.1.101
   NADPH + H+ + O-Alkylglycerone phosphate => NADP + 1-Alkyl-sn-glycero-3-phosphate  (cytosol)
2. Acetyl-CoA:1-alkyl-sn-glycero-3-phosphate 2-O-acetyltransferase, EC 2.3.1.51
   Acyl-CoA + 1-Alkyl-sn-glycero-3-phosphate => CoA + 2-Acyl-1-alkyl-sn-glycero-3-phosphate  (cytosol)
Subsystem: Ether lipid metabolism

1. N-Acetyl-D-galactosaminyl-(N-acetylneuraminyl)-D-galactosyl-D-, EC 3.2.1.52
   H2O + GM2 => N-Acetyl-D-chondrosamine + GM3  (cytosol)
Subsystem: Glycosphingolipid biosynthesis - ganglio series

1. Endotoxin Synthesis (lauroyl transferase), EC 2.3.1.-
   kdo2-lipid iva + Dodecanoyl-ACP => Lauroyl-KDO2-lipid IV(A) + ACP  (cytosol)
Subsystem: Lipopolysaccharide biosynthesis

1. rxn07456, EC 6.3.5.5
   2 ATP + NH3 + H2CO3 => 2 ADP + Phosphate + H+ + Carbamoylphosphate  (cytosol)
Subsystem: UREA CYCLE

1. D-Ala-D-Ala dipeptidase, EC 3.4.13.22, 3.4.17.14
   H2O + Ala-Ala <=> 2 D-Alanine  (cytosol)
Subsystem: vancomycin resistance I

1. rxn07573, EC 1.1.1.-
   NADPH + H+ + 3-Oxostearoyl-CoA => NADP + 3-Hydroxystearoyl-CoA  (cytosol)
Subsystem: Biosynthesis of unsaturated fatty acids

1. (E)-cinnamoyl-CoA:(R)-phenyllactate CoA-transferase, EC 2.8.3.17
   PLCT + (E)-Cinnamoyl-CoA <=> (E)-Cinnamate + (R)-Phenyllactyl-CoA  (cytosol)
Subsystem: Tropane, piperidine and pyridine alkaloid biosynthesis

1. Spermidine acetyltransferase, EC 2.3.1.57
   Acetyl-CoA + Spermidine => CoA + H+ + N1-Acetylspermidine  (cytosol)
Subsystem: spermine and spermidine degradation I

1. stearoyl-glycerol-3-phosphate O-acyltransferase, EC 2.3.1.15
   Glycerol-3-phosphate + strcoa => CoA + 1-octadecanoyl-sn-glycerol 3-phosphate  (cytosol)
Subsystem: superpathway of phospholipid biosynthesis I (bacteria)

1. rxn11510, EC 2.7.1.-
   ATP + fructoselysine => ADP + Fructoselysine 6-phosphate  (cytosol)
Subsystem: fructoselysine and psicoselysine degradation

1. beta-D-glucuronoside glucuronosohydrolase, EC 3.2.1.31
   H2O + Luteolin 7-O-[beta-D-glucuronosyl-(1->2)-beta-D-glucuronide]-4'-O-beta-D- glucuronide => Glucuronate + Luteolin 7-O-beta-D-diglucuronide  (cytosol)
Subsystem: Flavone and flavonol biosynthesis

1. (5-Glutamyl)-peptide:amino-acid 5-glutamyltransferase, EC 2.3.2.2
   Leukotriene C4 + Amino acid <=> LTD4 + 5-L-Glutamyl amino acid  (cytosol)
Subsystem: Arachidonic acid metabolism

1. retinol: NADP+ oxidoreductase, EC 1.1.1.-, 1.1.1.300
   NADPH + H+ + Retinal => NADP + Retinol  (cytosol)
Subsystem: Retinol metabolism

1. Monoethylglycinexylidide amidohydrolase, EC 3.1.1.1
   H2O + Monoethylglycinexylidide <=> H+ + 2,6-DMA + N-Ethylglycine  (cytosol)
Subsystem: Drug metabolism - cytochrome P450

1. acetyl-CoA:demethylphosphinothricin N-acetyltransferase, EC 2.3.1.-, 2.3.1.183
   Acetyl-CoA + Demethylphosphinothricin <=> CoA + N-Adpt  (cytosol)
Subsystem: Phosphonate and phosphinate metabolism

1. trans-3-Chloro-2-propene-1-ol:NAD+ oxidoreductase, EC 1.1.1.1
   NAD + trans-3-Chloro-2-propene-1-ol <=> NADH + H+ + 3-Chloroallyl aldehyde  (cytosol)
2. cis-3-Chloro-2-propene-1-ol:NAD+ oxidoreductase, EC 1.1.1.1
   NAD + cis-3-Chloro-2-propene-1-ol <=> NADH + H+ + cis-3-Chloroallyl aldehyde  (cytosol)
Subsystem: Chloroalkane and chloroalkene degradation

1. ATP synthase (four protons for one ATP) (periplasm), EC 3.6.3.14, 7.1.2.2
   ADP [cytosol] + Phosphate [cytosol] + 4 H+ [extracellularC] => H2O [cytosol] + ATP [cytosol] + 3 H+ [cytosol]
Subsystem: ATP biosynthesis

1. 4-Methyl-2-oxopentanoate:NAD+ oxidoreductase, EC 1.2.1.25
   ADP + Phosphate + Isovaleryl-CoA => ATP + CoA + Isovaleric acid  (cytosol)
Subsystem: L-leucine degradation I